One subsystem of EMBL GEMs Streptomyces turgidiscabies Car8, a genome-scale metabolic model of Streptomyces turgidiscabies Car8: 103 reactions and 52 genes.
The model file names no subsystems; reactions are grouped by the subsystem or pathway that their identifiers have in BiGG, VMH, KEGG or MetaCyc, so a group may be only a fragment of its pathway.

1. 3-oxoacyl-[acyl-carrier-protein] reductase (n-C4:0), EC 1.1.1.100
   Acetoacetyl-ACP + H+ + NADPH <=> (3R)-3-Hydroxyacyl-[acyl-carrier protein] + NADP+  (cytosol)
   Genes: fabG [WP_006374269_1] or fabG [WP_006374365_1] or fabG [WP_006377683_1]

2. 3-hydroxyacyl-[acyl-carrier-protein] dehydratase (n-C4:0), EC 4.2.1.58
   (3R)-3-Hydroxyacyl-[acyl-carrier protein] => But-2-enoyl-[acyl-carrier protein] + H2O  (cytosol)

3. Enoyl-[acyl-carrier-protein] reductase (NADH) (n-C4:0), EC 2.3.1.-
   But-2-enoyl-[acyl-carrier protein] + H+ + NADH => Butyryl-ACP (n-C4:0ACP) + NAD+  (cytosol)
   Genes: PV735_RS27180 [WP_006380148_1]

4. 3-oxoacyl-[acyl-carrier-protein] synthase (n-C6:0), EC 2.3.1.86
   Butyryl-ACP (n-C4:0ACP) + H+ + Malonyl-[acyl-carrier protein] => 3-Oxohexanoyl-[acyl-carrier protein] + Acyl carrier protein + CO2  (cytosol)
   Genes: WP_006374278.1 or fabF [WP_006374606_1] or PV735_RS06515 [WP_006374844_1] or PV735_RS15560 [WP_006376299_1]

5. 3-oxoacyl-[acyl-carrier-protein] reductase (n-C6:0), EC 2.3.1.86
   3-Oxohexanoyl-[acyl-carrier protein] + H+ + NADPH <=> (R)-3-Hydroxyhexanoyl-[acyl-carrier protein] + NADP+  (cytosol)
   Genes: fabG [WP_006374269_1] or fabG [WP_006374365_1] or fabG [WP_006377683_1]

6. 3-hydroxyacyl-[acyl-carrier-protein] dehydratase (n-C6:0), EC 4.2.1.59
   (R)-3-Hydroxyhexanoyl-[acyl-carrier protein] => H2O + Trans-Hex-2-enoyl-[acyl-carrier protein]  (cytosol)

7. Enoyl-[acyl-carrier-protein] reductase (NADH) (n-C6:0), EC 2.3.1.-
   H+ + NADH + Trans-Hex-2-enoyl-[acyl-carrier protein] => Hexanoyl-ACP (n-C6:0ACP) + NAD+  (cytosol)
   Genes: PV735_RS27180 [WP_006380148_1]

8. 3-oxoacyl-[acyl-carrier-protein] synthase (n-C8:0), EC 2.3.1.86
   H+ + Hexanoyl-ACP (n-C6:0ACP) + Malonyl-[acyl-carrier protein] => 3-Oxooctanoyl-[acyl-carrier protein] + Acyl carrier protein + CO2  (cytosol)
   Genes: WP_006374278.1 or fabF [WP_006374606_1] or PV735_RS06515 [WP_006374844_1] or PV735_RS15560 [WP_006376299_1]

9. 3-oxoacyl-[acyl-carrier-protein] reductase (n-C8:0), EC 2.3.1.86
   3-Oxooctanoyl-[acyl-carrier protein] + H+ + NADPH <=> (R)-3-Hydroxyoctanoyl-[acyl-carrier protein] + NADP+  (cytosol)
   Genes: fabG [WP_006374269_1] or fabG [WP_006374365_1] or fabG [WP_006377683_1]

10. Acyl-[acyl-carrier-protein] synthetase (n-C14:0), EC 6.2.1.20
   Acyl carrier protein + ATP + Tetradecanoate (n-C14:0) => AMP + Myristoyl-ACP (n-C14:0ACP) + Diphosphate  (cytosol)
   Genes: PV735_RS33220 [WP_006376483_1] or PV735_RS17985 [WP_006379781_1]

11. 3-oxoacyl-[acyl-carrier-protein] synthase (n-C16:0), EC 2.3.1.86
   H+ + Malonyl-[acyl-carrier protein] + Myristoyl-ACP (n-C14:0ACP) => 3-Oxohexadecanoyl-[acyl-carrier protein] + Acyl carrier protein + CO2  (cytosol)
   Genes: WP_006374278.1 or fabF [WP_006374606_1] or PV735_RS06515 [WP_006374844_1] or PV735_RS15560 [WP_006376299_1]

12. 3-oxoacyl-[acyl-carrier-protein] reductase (n-C16:0), EC 2.3.1.86
   3-Oxohexadecanoyl-[acyl-carrier protein] + H+ + NADPH <=> R-3-hydroxypalmitoyl-[acyl-carrier protein] + NADP+  (cytosol)
   Genes: fabG [WP_006374269_1] or fabG [WP_006374365_1] or fabG [WP_006377683_1]

13. 3-hydroxyacyl-[acyl-carrier-protein] dehydratase (n-C16:0), EC 4.2.1.59
   R-3-hydroxypalmitoyl-[acyl-carrier protein] => H2O + Trans-Hexadec-2-enoyl-[acyl-carrier protein]  (cytosol)

14. Enoyl-[acyl-carrier-protein] reductase (NADH) (n-C16:0), EC 1.3.1.9
   H+ + NADH + Trans-Hexadec-2-enoyl-[acyl-carrier protein] => NAD+ + Palmitoyl-ACP (n-C16:0ACP)  (cytosol)
   Genes: PV735_RS27180 [WP_006380148_1]

15. 3-oxoacyl-[acyl-carrier-protein] synthase (n-C18:0), EC 2.3.1.41
   H+ + Malonyl-[acyl-carrier protein] + Palmitoyl-ACP (n-C16:0ACP) => 3-Oxooctadecanoyl-[acyl-carrier protein] + Acyl carrier protein + CO2  (cytosol)
   Genes: WP_006374278.1 or fabF [WP_006374606_1] or PV735_RS06515 [WP_006374844_1] or PV735_RS15560 [WP_006376299_1]

16. 3-oxoacyl-[acyl-carrier-protein] reductase (n-C18:0), EC 1.1.1.100
   3-Oxooctadecanoyl-[acyl-carrier protein] + H+ + NADPH <=> (R)-3-Hydroxyoctadecanoyl-[acyl-carrier protein] + NADP+  (cytosol)
   Genes: fabG [WP_006374269_1] or fabG [WP_006374365_1] or fabG [WP_006377683_1]

17. 3-hydroxyacyl-[acyl-carrier-protein] dehydratase (n-C18:0), EC 4.2.1.61
   (R)-3-Hydroxyoctadecanoyl-[acyl-carrier protein] => H2O + Trans-octadec-2-enoyl-[acyl-carrier protein]  (cytosol)

18. Enoyl-[acyl-carrier-protein] reductase (NADH) (n-C18:0), EC 1.3.1.9
   H+ + NADH + Trans-octadec-2-enoyl-[acyl-carrier protein] => NAD+ + Octadecanoyl-ACP (n-C18:0ACP)  (cytosol)
   Genes: PV735_RS27180 [WP_006380148_1]

19. Acyl-[acyl-carrier-protein] synthetase  (n-C14:1), EC 6.2.1.20
   Acyl carrier protein + ATP + Tetradecenoate (n-C14:1) => AMP + Diphosphate + Cis-tetradec-7-enoyl-[acyl-carrier protein] (n-C14:1)  (cytosol)
   Genes: PV735_RS33220 [WP_006376483_1] or PV735_RS17985 [WP_006379781_1]

20. 3-oxoacyl-[acyl-carrier-protein] synthase (n-C16:1), EC 2.3.1.41
   H+ + Malonyl-[acyl-carrier protein] + Cis-tetradec-7-enoyl-[acyl-carrier protein] (n-C14:1) => 3-oxo-cis-palm-9-eoyl-[acyl-carrier protein] + Acyl carrier protein + CO2  (cytosol)
   Genes: WP_006374278.1 or fabF [WP_006374606_1] or PV735_RS06515 [WP_006374844_1] or PV735_RS15560 [WP_006376299_1]

21. 3-oxoacyl-[acyl-carrier-protein] reductase (n-C16:1), EC 1.1.1.100
   3-oxo-cis-palm-9-eoyl-[acyl-carrier protein] + H+ + NADPH => (R)-3-hydroxy-cis-palm-9-eoyl-[acyl-carrier protein] + NADP+  (cytosol)
   Genes: fabG [WP_006374269_1] or fabG [WP_006374365_1] or fabG [WP_006377683_1]

22. 3-hydroxyacyl-[acyl-carrier-protein] dehydratase (n-C16:1), EC 4.2.1.61
   (R)-3-hydroxy-cis-palm-9-eoyl-[acyl-carrier protein] => H2O + Trans-3-cis-9-palmitoleoyl-[acyl-carrier protein]  (cytosol)

23. Enoyl-[acyl-carrier-protein] reductase (NADH) (n-C16:1), EC 1.3.1.9
   H+ + NADH + Trans-3-cis-9-palmitoleoyl-[acyl-carrier protein] => Cis-hexadec-9-enoyl-[acyl-carrier protein] (n-C16:1) + NAD+  (cytosol)
   Genes: PV735_RS27180 [WP_006380148_1]

24. 3-oxoacyl-[acyl-carrier-protein] synthase (n-C18:1), EC 2.3.1.179
   H+ + Cis-hexadec-9-enoyl-[acyl-carrier protein] (n-C16:1) + Malonyl-[acyl-carrier protein] => 3-oxo-cis-vacc-11-enoyl-[acyl-carrier protein] + Acyl carrier protein + CO2  (cytosol)
   Genes: WP_006374278.1 or fabF [WP_006374606_1] or PV735_RS06515 [WP_006374844_1] or PV735_RS15560 [WP_006376299_1]

25. 3-oxoacyl-[acyl-carrier-protein] reductase (n-C18:1), EC 1.1.1.100
   3-oxo-cis-vacc-11-enoyl-[acyl-carrier protein] + H+ + NADPH => (R)-3-hydroxy-cis-vacc-11-enoyl-[acyl-carrier protein] + NADP+  (cytosol)
   Genes: fabG [WP_006374269_1] or fabG [WP_006374365_1] or fabG [WP_006377683_1]

26. 3-hydroxyacyl-[acyl-carrier-protein] dehydratase (n-C18:1), EC 4.2.1.61
   (R)-3-hydroxy-cis-vacc-11-enoyl-[acyl-carrier protein] => H2O + Trans-3-cis-11-vacceoyl-[acyl-carrier protein]  (cytosol)

27. Enoyl-[acyl-carrier-protein] reductase (NADH) (n-C18:1), EC 1.3.1.9
   H+ + NADH + Trans-3-cis-11-vacceoyl-[acyl-carrier protein] => NAD+ + Cis-octadec-11-enoyl-[acyl-carrier protein] (n-C18:1)  (cytosol)
   Genes: PV735_RS27180 [WP_006380148_1]

28. Acyl-[acyl-carrier-protein] synthetase  (n-C16:0), EC 6.2.1.20
   Acyl carrier protein + ATP + Hexadecanoate (n-C16:0) => AMP + Palmitoyl-ACP (n-C16:0ACP) + Diphosphate  (cytosol)
   Genes: PV735_RS33220 [WP_006376483_1] or PV735_RS17985 [WP_006379781_1]

29. Acyl-[acyl-carrier-protein] synthetase  (n-C16:1)
   Acyl carrier protein + ATP + Hexadecenoate (n-C16:1) => AMP + Cis-hexadec-9-enoyl-[acyl-carrier protein] (n-C16:1) + Diphosphate  (cytosol)
   Genes: PV735_RS33220 [WP_006376483_1] or PV735_RS17985 [WP_006379781_1]

30. Acyl-[acyl-carrier-protein] synthetase  (n-C18:1)
   Acyl carrier protein + ATP + Octadecenoate (n-C18:1) => AMP + Cis-octadec-11-enoyl-[acyl-carrier protein] (n-C18:1) + Diphosphate  (cytosol)
   Genes: PV735_RS33220 [WP_006376483_1] or PV735_RS17985 [WP_006379781_1]

31. Acyl-[acyl-carrier-protein] synthetase  (n-C18:0), EC 6.2.1.20
   Acyl carrier protein + ATP + Octadecanoate (n-C18:0) => AMP + Octadecanoyl-ACP (n-C18:0ACP) + Diphosphate  (cytosol)
   Genes: PV735_RS33220 [WP_006376483_1] or PV735_RS17985 [WP_006379781_1]

32. Acyl-[acyl-carrier-protein] synthetase  (n-C12:0), EC 6.2.1.
   Acyl carrier protein + ATP + Dodecanoate (n-C12:0) => AMP + Dodecanoyl-ACP (n-C12:0ACP) + Diphosphate  (cytosol)
   Genes: PV735_RS33220 [WP_006376483_1] or PV735_RS17985 [WP_006379781_1]

33. 3-oxoacyl-[acyl-carrier-protein] synthase (n-C14:0), EC 2.3.1.86
   Dodecanoyl-ACP (n-C12:0ACP) + H+ + Malonyl-[acyl-carrier protein] => 3-Oxotetradecanoyl-[acyl-carrier protein] + Acyl carrier protein + CO2  (cytosol)
   Genes: WP_006374278.1 or fabF [WP_006374606_1] or PV735_RS06515 [WP_006374844_1] or PV735_RS15560 [WP_006376299_1]

34. 3-oxoacyl-[acyl-carrier-protein] reductase (n-C14:0), EC 2.3.1.86
   3-Oxotetradecanoyl-[acyl-carrier protein] + H+ + NADPH <=> (R)-3-Hydroxytetradecanoyl-[acyl-carrier protein] + NADP+  (cytosol)
   Genes: fabG [WP_006374269_1] or fabG [WP_006374365_1] or fabG [WP_006377683_1]

35. Acyl-[acyl-carrier-protein] synthetase  (n-C10:0), EC 6.2.1.20
   Acyl carrier protein + ATP + Decanoate (n-C10:0) => AMP + Decanoyl-ACP (n-C10:0ACP) + Diphosphate  (cytosol)
   Genes: PV735_RS33220 [WP_006376483_1] or PV735_RS17985 [WP_006379781_1]

36. 3-oxoacyl-[acyl-carrier-protein] synthase (n-C12:0), EC 2.3.1.86
   Decanoyl-ACP (n-C10:0ACP) + H+ + Malonyl-[acyl-carrier protein] => 3-Oxododecanoyl-[acyl-carrier protein] + Acyl carrier protein + CO2  (cytosol)
   Genes: WP_006374278.1 or fabF [WP_006374606_1] or PV735_RS06515 [WP_006374844_1] or PV735_RS15560 [WP_006376299_1]

37. 3-oxoacyl-[acyl-carrier-protein] reductase (n-C12:0), EC 2.3.1.86
   3-Oxododecanoyl-[acyl-carrier protein] + H+ + NADPH <=> (R)-3-Hydroxydodecanoyl-[acyl-carrier protein] + NADP+  (cytosol)
   Genes: fabG [WP_006374269_1] or fabG [WP_006374365_1] or fabG [WP_006377683_1]

38. Acyl-[acyl-carrier-protein] synthetase  (n-C8:0), EC 6.2.1.
   Acyl carrier protein + ATP + Octanoate (n-C8:0) => AMP + Octanoyl-ACP (n-C8:0ACP) + Diphosphate  (cytosol)
   Genes: PV735_RS33220 [WP_006376483_1] or PV735_RS17985 [WP_006379781_1]

39. 3-oxoacyl-[acyl-carrier-protein] synthase (n-C10:0), EC 2.3.1.86
   H+ + Malonyl-[acyl-carrier protein] + Octanoyl-ACP (n-C8:0ACP) => 3-Oxodecanoyl-[acyl-carrier protein] + Acyl carrier protein + CO2  (cytosol)
   Genes: WP_006374278.1 or fabF [WP_006374606_1] or PV735_RS06515 [WP_006374844_1] or PV735_RS15560 [WP_006376299_1]

40. 3-oxoacyl-[acyl-carrier-protein] reductase (n-C10:0), EC 2.3.1.86
   3-Oxodecanoyl-[acyl-carrier protein] + H+ + NADPH <=> (R)-3-Hydroxydecanoyl-[acyl-carrier protein] + NADP+  (cytosol)
   Genes: fabG [WP_006374269_1] or fabG [WP_006374365_1] or fabG [WP_006377683_1]

41. 3-hydroxyacyl-[acyl-carrier-protein] dehydratase (n-C10:0), EC 4.2.1.59
   (R)-3-Hydroxydecanoyl-[acyl-carrier protein] => H2O + Trans-Dec-2-enoyl-[acyl-carrier protein]  (cytosol)

42. Enoyl-[acyl-carrier-protein] reductase (NADH) (n-C10:0), EC 2.3.1.-
   H+ + NADH + Trans-Dec-2-enoyl-[acyl-carrier protein] => Decanoyl-ACP (n-C10:0ACP) + NAD+  (cytosol)
   Genes: PV735_RS27180 [WP_006380148_1]

43. Trans-2-decenoyl-ACP isomerase
   Trans-Dec-2-enoyl-[acyl-carrier protein] <=> Cis-dec-3-enoyl-[acyl-carrier protein] (n-C10:1)  (cytosol)

44. 3-oxoacyl-[acyl-carrier-protein] synthase (n-C12:1), EC 2.3.1.41
   Cis-dec-3-enoyl-[acyl-carrier protein] (n-C10:1) + H+ + Malonyl-[acyl-carrier protein] => 3-oxo-cis-dodec-5-enoyl-[acyl-carrier protein] + Acyl carrier protein + CO2  (cytosol)
   Genes: WP_006374278.1 or fabF [WP_006374606_1] or PV735_RS06515 [WP_006374844_1] or PV735_RS15560 [WP_006376299_1]

45. 3-oxoacyl-[acyl-carrier-protein] reductase (n-C12:1), EC 1.1.1.100
   3-oxo-cis-dodec-5-enoyl-[acyl-carrier protein] + H+ + NADPH => (R)-3-hydroxy-cis-dodec-5-enoyl-[acyl-carrier protein] + NADP+  (cytosol)
   Genes: fabG [WP_006374269_1] or fabG [WP_006374365_1] or fabG [WP_006377683_1]

46. 3-hydroxyacyl-[acyl-carrier-protein] dehydratase (n-C12:1), EC 4.2.1.61
   (R)-3-hydroxy-cis-dodec-5-enoyl-[acyl-carrier protein] => H2O + Trans-3-cis-5-dodecenoyl-[acyl-carrier protein]  (cytosol)

47. Enoyl-[acyl-carrier-protein] reductase (NADH) (n-C12:1), EC 1.3.1.9
   H+ + NADH + Trans-3-cis-5-dodecenoyl-[acyl-carrier protein] => Cis-dodec-5-enoyl-[acyl-carrier protein] (n-C12:1) + NAD+  (cytosol)
   Genes: PV735_RS27180 [WP_006380148_1]

48. 3-oxoacyl-[acyl-carrier-protein] synthase (n-C14:1), EC 2.3.1.41
   Cis-dodec-5-enoyl-[acyl-carrier protein] (n-C12:1) + H+ + Malonyl-[acyl-carrier protein] => 3-oxo-cis-myristol-7-eoyl-[acyl-carrier protein] + Acyl carrier protein + CO2  (cytosol)
   Genes: WP_006374278.1 or fabF [WP_006374606_1] or PV735_RS06515 [WP_006374844_1] or PV735_RS15560 [WP_006376299_1]

49. 3-oxoacyl-[acyl-carrier-protein] reductase (n-C14:1), EC 1.1.1.100
   3-oxo-cis-myristol-7-eoyl-[acyl-carrier protein] + H+ + NADPH => (R)-3-hydroxy-cis-myristol-7-eoyl-[acyl-carrier protein] + NADP+  (cytosol)
   Genes: fabG [WP_006374269_1] or fabG [WP_006374365_1] or fabG [WP_006377683_1]

50. 3-hydroxyacyl-[acyl-carrier-protein] dehydratase (n-C14:1), EC 4.2.1.61
   (R)-3-hydroxy-cis-myristol-7-eoyl-[acyl-carrier protein] => H2O + Trans-3-cis-7-myristoleoyl-[acyl-carrier protein]  (cytosol)

51. Enoyl-[acyl-carrier-protein] reductase (NADH) (n-C14:1), EC 1.3.1.9
   H+ + NADH + Trans-3-cis-7-myristoleoyl-[acyl-carrier protein] => NAD+ + Cis-tetradec-7-enoyl-[acyl-carrier protein] (n-C14:1)  (cytosol)
   Genes: PV735_RS27180 [WP_006380148_1]

52. D-alanine-D-alanine ligase (reversible), EC 6.3.2.4
   2 D-Alanine + ATP <=> ADP + D-Alanyl-D-alanine + H+ + Phosphate  (cytosol)
   Genes: PV735_RS04080 [WP_006373697_1] or PV735_RS37145 [WP_006378809_1]

53. UDP-N-acetylmuramoyl-L-alanyl-D-glutamyl-meso-2,6-diaminopimeloyl-D-alanyl-D-alanine synthetase, EC 6.3.2.10
   D-Alanyl-D-alanine + ATP + UDP-N-acetylmuramoyl-L-alanyl-D-gamma-glutamyl-meso-2,6-diaminopimelate => ADP + H+ + Phosphate + UDP-N-acetylmuramoyl-L-alanyl-D-glutamyl-meso-2,6-diaminopimeloyl-D-alanyl-D-alanine  (cytosol)
   Genes: PV735_RS32990 [WP_006374376_1]

54. Phospho-N-acetylmuramoyl-pentapeptide-transferase (meso-2,6-diaminopimelate), EC 2.7.8.13
   Undecaprenyl phosphate + UDP-N-acetylmuramoyl-L-alanyl-D-glutamyl-meso-2,6-diaminopimeloyl-D-alanyl-D-alanine => Undecaprenyl-diphospho-N-acetylmuramoyl-L-alanyl-D-glutamyl-meso-2,6-diaminopimeloyl-D-alanyl-D-alanine + UMP  (cytosol)
   Genes: mraY [WP_006374389_1]

55. UDP-N-acetylglucosamine-N-acetylmuramyl-(pentapeptide)pyrophosphoryl-undecaprenol N-acetylglucosamine transferase, EC 2.4.1.227
   UDP-N-acetyl-D-glucosamine + Undecaprenyl-diphospho-N-acetylmuramoyl-L-alanyl-D-glutamyl-meso-2,6-diaminopimeloyl-D-alanyl-D-alanine => H+ + Undecaprenyl-diphospho-N-acetylmuramoyl-(N-acetylglucosamine)-L-ala-D-glu-meso-2,6-diaminopimeloyl-D-ala-D-ala + UDP  (cytosol)
   Genes: murG [WP_006374379_1] or PV735_RS32045 [WP_006383630_1]

56. PBP substrate translocator
   Undecaprenyl-diphospho-N-acetylmuramoyl-(N-acetylglucosamine)-L-ala-D-glu-meso-2,6-diaminopimeloyl-D-ala-D-ala [cytosol] <=> Undecaprenyl-diphospho-N-acetylmuramoyl-(N-acetylglucosamine)-L-ala-D-glu-meso-2,6-diaminopimeloyl-D-ala-D-ala [extracellular space]
   Genes: PV735_RS38190 [WP_006376814_1]

57. Murein polymerizing transglycosylase 2 (three linked units)
   Two linked disacharide pentapeptide murein units (uncrosslinked, middle of chain) + Undecaprenyl-diphospho-N-acetylmuramoyl-(N-acetylglucosamine)-L-ala-D-glu-meso-2,6-diaminopimeloyl-D-ala-D-ala => H+ + Three linked disacharide pentapeptide murein units (uncrosslinked, middle of chain) + Undecaprenyl diphosphate  (extracellular space)
   Genes: PV735_RS08010 [WP_006373282_1]

58. Murein crosslinking transpeptidase 1A:(A2pm->D-ala) (periplasm)
   Three linked disacharide pentapeptide murein units (uncrosslinked, middle of chain) => 2 D-Alanine + Three disacharide linked murein units (pentapeptide crosslinked tetrapeptide (A2pm->D-ala) tetrapeptide corsslinked tetrapeptide (A2pm->D-ala)) (middle of chain)  (extracellular space)
   Genes: PV735_RS08010 [WP_006373282_1]

59. Murein D,D-carboxypeptidase (murein5px4px4p) (periplasm), EC 3.4.16.4
   H2O + Three disacharide linked murein units (pentapeptide crosslinked tetrapeptide (A2pm->D-ala) tetrapeptide corsslinked tetrapeptide (A2pm->D-ala)) (middle of chain) => D-Alanine + Three disacharide linked murein units (tetrapeptide crosslinked tetrapeptide (A2pm->D-ala) & tetrapeptide corsslinked tetrapeptide (A2pm->D-ala)) (middle of chain)  (extracellular space)
   Genes: PV735_RS05840 [WP_044473089_1]

60. Murein polymerizing transglycosylase
   2 Undecaprenyl-diphospho-N-acetylmuramoyl-(N-acetylglucosamine)-L-ala-D-glu-meso-2,6-diaminopimeloyl-D-ala-D-ala => 2 H+ + Two linked disacharide pentapeptide murein units (uncrosslinked, middle of chain) + 2 Undecaprenyl diphosphate  (extracellular space)
   Genes: PV735_RS08010 [WP_006373282_1]

61. Murein crosslinking transpeptidase 1A:(A2pm->D-ala) (periplasm)
   Two linked disacharide pentapeptide murein units (uncrosslinked, middle of chain) => D-Alanine + Two disacharide linked murein units, pentapeptide crosslinked tetrapeptide (A2pm->D-ala) (middle of chain)  (extracellular space)
   Genes: PV735_RS08010 [WP_006373282_1]

62. Murein D,D-carboxypeptidase (murein5px4p) (periplasm), EC 3.4.16.4
   H2O + Two disacharide linked murein units, pentapeptide crosslinked tetrapeptide (A2pm->D-ala) (middle of chain) => D-Alanine + Two disacharide linked murein units, tetrapeptide corsslinked tetrapeptide (A2pm->D-ala) (middle of chain)  (extracellular space)
   Genes: PV735_RS05840 [WP_044473089_1]

63. Murein crosslinking transpeptidase 1B:(A2pm->A2pm) (periplasm)
   Two linked disacharide pentapeptide murein units (uncrosslinked, middle of chain) => D-Alanyl-D-alanine + Two disacharide linked murein units, pentapeptide corsslinked tripeptide (A2pm->A2pm) (middle of chain)  (extracellular space)
   Genes: PV735_RS08010 [WP_006373282_1]

64. Murein D,D-carboxypeptidase (murein5p5p) (periplasm), EC 3.4.16.4
   H2O + Two linked disacharide pentapeptide murein units (uncrosslinked, middle of chain) => D-Alanine + Two linked disacharide pentapeptide and tetrapeptide murein units (uncrosslinked, middle of chain)  (extracellular space)
   Genes: PV735_RS05840 [WP_044473089_1]

65. Murein D,D-carboxypeptidase (murein5p4p) (periplasm), EC 3.4.16.4
   H2O + Two linked disacharide pentapeptide and tetrapeptide murein units (uncrosslinked, middle of chain) => D-Alanine + Two linked disacharide tetrapeptide murein units (uncrosslinked, middle of chain)  (extracellular space)
   Genes: PV735_RS05840 [WP_044473089_1]

66. Fatty-acid-CoA ligase (decanoate transport via vectoral Co-A coupling)
   ATP [cytosol] + CoA [cytosol] + Decanoate (n-C10:0) [periplasm] + H+ [periplasm] => AMP [cytosol] + Decanoyl-CoA (n-C10:0CoA) [cytosol] + H+ [cytosol] + Diphosphate [cytosol]
   Genes: PV735_RS41160 [WP_006374822_1] or PV735_RS15810 [WP_006376221_1] or PV735_RS13300 [WP_006378401_1] or PV735_RS00060 [WP_006378498_1] or PV735_RS18305 [WP_006379943_1] or PV735_RS43945 [WP_006380327_1] or PV735_RS00985 [WP_006382300_1] or PV735_RS01185 [WP_044473316_1]

67. Fatty-acid-CoA thioesterase (decanoate), EC 3.1.2.2
   Decanoyl-CoA (n-C10:0CoA) + H2O => CoA + Decanoate (n-C10:0) + H+  (cytosol)
   Genes: tesB [WP_006376636_1]

68. Fatty-acid-CoA ligase (dodecanoate transport via vectoral Co-A coupling)
   ATP [cytosol] + CoA [cytosol] + Dodecanoate (n-C12:0) [periplasm] + H+ [periplasm] => AMP [cytosol] + Dodecanoyl-CoA (n-C12:0CoA) [cytosol] + H+ [cytosol] + Diphosphate [cytosol]
   Genes: PV735_RS41160 [WP_006374822_1] or PV735_RS15810 [WP_006376221_1] or PV735_RS13300 [WP_006378401_1] or PV735_RS00060 [WP_006378498_1] or PV735_RS18305 [WP_006379943_1] or PV735_RS43945 [WP_006380327_1] or PV735_RS00985 [WP_006382300_1] or PV735_RS01185 [WP_044473316_1]

69. Fatty-acid-CoA thioesterase (dodecanoate), EC 3.1.2.2
   Dodecanoyl-CoA (n-C12:0CoA) + H2O => CoA + Dodecanoate (n-C12:0) + H+  (cytosol)
   Genes: tesB [WP_006376636_1]

70. Fatty-acid-CoA ligase (tetradecanoate transport via vectoral Co-A coupling)
   ATP [cytosol] + CoA [cytosol] + H+ [periplasm] + Tetradecanoate (n-C14:0) [periplasm] => AMP [cytosol] + H+ [cytosol] + Diphosphate [cytosol] + Tetradecanoyl-CoA (n-C14:0CoA) [cytosol]
   Genes: PV735_RS41160 [WP_006374822_1] or PV735_RS15810 [WP_006376221_1] or PV735_RS13300 [WP_006378401_1] or PV735_RS00060 [WP_006378498_1] or PV735_RS18305 [WP_006379943_1] or PV735_RS43945 [WP_006380327_1] or PV735_RS00985 [WP_006382300_1] or PV735_RS01185 [WP_044473316_1]

71. Fatty-acid-CoA thioesterase (tetradecanoate), EC 3.1.2.2
   H2O + Tetradecanoyl-CoA (n-C14:0CoA) => CoA + H+ + Tetradecanoate (n-C14:0)  (cytosol)
   Genes: tesB [WP_006376636_1]

72. Fatty-acid-CoA ligase (tetradecenoate transport via vectoral Co-A coupling)
   ATP [cytosol] + CoA [cytosol] + H+ [periplasm] + Tetradecenoate (n-C14:1) [periplasm] => AMP [cytosol] + H+ [cytosol] + Diphosphate [cytosol] + Tetradecenoyl-CoA (n-C14:1CoA) [cytosol]
   Genes: PV735_RS41160 [WP_006374822_1] or PV735_RS13300 [WP_006378401_1] or PV735_RS00060 [WP_006378498_1] or PV735_RS18305 [WP_006379943_1] or PV735_RS43945 [WP_006380327_1] or PV735_RS00985 [WP_006382300_1] or PV735_RS01185 [WP_044473316_1]

73. Fatty-acid-CoA thioesterase (tetradecenoate)
   H2O + Tetradecenoyl-CoA (n-C14:1CoA) => CoA + H+ + Tetradecenoate (n-C14:1)  (cytosol)
   Genes: tesB [WP_006376636_1]

74. Fatty-acid-CoA ligase (hexadecanoate transport via vectoral Co-A coupling)
   ATP [cytosol] + CoA [cytosol] + H+ [periplasm] + Hexadecanoate (n-C16:0) [periplasm] => AMP [cytosol] + H+ [cytosol] + Palmitoyl-CoA (n-C16:0CoA) [cytosol] + Diphosphate [cytosol]
   Genes: PV735_RS41160 [WP_006374822_1] or PV735_RS15810 [WP_006376221_1] or PV735_RS13300 [WP_006378401_1] or PV735_RS00060 [WP_006378498_1] or PV735_RS18305 [WP_006379943_1] or PV735_RS43945 [WP_006380327_1] or PV735_RS00985 [WP_006382300_1] or PV735_RS01185 [WP_044473316_1]

75. Fatty-acid-CoA thioesterase (hexadecanoate), EC 3.1.2.22
   H2O + Palmitoyl-CoA (n-C16:0CoA) => CoA + H+ + Hexadecanoate (n-C16:0)  (cytosol)
   Genes: tesB [WP_006376636_1]

76. Fatty-acid-CoA ligase (hexadecenoate transport via vectoral Co-A coupling)
   ATP [cytosol] + CoA [cytosol] + H+ [periplasm] + Hexadecenoate (n-C16:1) [periplasm] => AMP [cytosol] + H+ [cytosol] + Hexadecenoyl-CoA (n-C16:1CoA) [cytosol] + Diphosphate [cytosol]
   Genes: PV735_RS41160 [WP_006374822_1] or PV735_RS13300 [WP_006378401_1] or PV735_RS00060 [WP_006378498_1] or PV735_RS18305 [WP_006379943_1] or PV735_RS43945 [WP_006380327_1] or PV735_RS00985 [WP_006382300_1] or PV735_RS01185 [WP_044473316_1]

77. Fatty-acid-CoA thioesterase (hexadecenoate)
   H2O + Hexadecenoyl-CoA (n-C16:1CoA) => CoA + H+ + Hexadecenoate (n-C16:1)  (cytosol)
   Genes: tesB [WP_006376636_1]

78. Fatty-acid-CoA ligase (octadecanoate transport via vectoral Co-A coupling)
   ATP [cytosol] + CoA [cytosol] + H+ [periplasm] + Octadecanoate (n-C18:0) [periplasm] => AMP [cytosol] + H+ [cytosol] + Diphosphate [cytosol] + Stearoyl-CoA (n-C18:0CoA) [cytosol]
   Genes: PV735_RS41160 [WP_006374822_1] or PV735_RS13300 [WP_006378401_1] or PV735_RS00060 [WP_006378498_1] or PV735_RS18305 [WP_006379943_1] or PV735_RS43945 [WP_006380327_1] or PV735_RS00985 [WP_006382300_1] or PV735_RS01185 [WP_044473316_1]

79. Fatty-acid-CoA thioesterase (octadecanoate), EC 3.1.2.2
   H2O + Stearoyl-CoA (n-C18:0CoA) => CoA + H+ + Octadecanoate (n-C18:0)  (cytosol)
   Genes: tesB [WP_006376636_1]

80. Fatty-acid-CoA ligase (octadecenoate transport via vectoral Co-A coupling)
   ATP [cytosol] + CoA [cytosol] + H+ [periplasm] + Octadecenoate (n-C18:1) [periplasm] => AMP [cytosol] + H+ [cytosol] + Octadecenoyl-CoA (n-C18:1CoA) [cytosol] + Diphosphate [cytosol]
   Genes: PV735_RS41160 [WP_006374822_1] or PV735_RS13300 [WP_006378401_1] or PV735_RS00060 [WP_006378498_1] or PV735_RS18305 [WP_006379943_1] or PV735_RS43945 [WP_006380327_1] or PV735_RS00985 [WP_006382300_1] or PV735_RS01185 [WP_044473316_1]

81. Fatty-acid-CoA thioesterase (octadecenoate)
   H2O + Octadecenoyl-CoA (n-C18:1CoA) => CoA + H+ + Octadecenoate (n-C18:1)  (cytosol)
   Genes: tesB [WP_006376636_1]

82. Fatty-acid-CoA ligase (hexanoate transport via vectoral Co-A coupling)
   ATP [cytosol] + CoA [cytosol] + H+ [periplasm] + Hexanoate (n-C6:0) [periplasm] => AMP [cytosol] + H+ [cytosol] + Hexanoyl-CoA (n-C6:0CoA) [cytosol] + Diphosphate [cytosol]
   Genes: PV735_RS41160 [WP_006374822_1] or PV735_RS15810 [WP_006376221_1] or PV735_RS13300 [WP_006378401_1] or PV735_RS00060 [WP_006378498_1] or PV735_RS18305 [WP_006379943_1] or PV735_RS43945 [WP_006380327_1] or PV735_RS00985 [WP_006382300_1] or PV735_RS01185 [WP_044473316_1]

83. Fatty-acid-CoA thioesterase (hexanoate)
   H2O + Hexanoyl-CoA (n-C6:0CoA) => CoA + H+ + Hexanoate (n-C6:0)  (cytosol)
   Genes: tesB [WP_006376636_1]

84. Fatty-acid-CoA ligase (octanoate transport via vectoral Co-A coupling)
   ATP [cytosol] + CoA [cytosol] + H+ [periplasm] + Octanoate (n-C8:0) [periplasm] => AMP [cytosol] + H+ [cytosol] + Octanoyl-CoA (n-C8:0CoA) [cytosol] + Diphosphate [cytosol]
   Genes: PV735_RS41160 [WP_006374822_1] or PV735_RS15810 [WP_006376221_1] or PV735_RS13300 [WP_006378401_1] or PV735_RS00060 [WP_006378498_1] or PV735_RS18305 [WP_006379943_1] or PV735_RS43945 [WP_006380327_1] or PV735_RS00985 [WP_006382300_1] or PV735_RS01185 [WP_044473316_1]

85. Fatty-acid-CoA thioesterase (octanoate)
   H2O + Octanoyl-CoA (n-C8:0CoA) => CoA + H+ + Octanoate (n-C8:0)  (cytosol)
   Genes: tesB [WP_006376636_1]

86. Glucosamine-1-phosphate N-acetyltransferase, EC 2.3.1.157
   Acetyl-CoA + D-Glucosamine 1-phosphate => N-Acetyl-D-glucosamine 1-phosphate + CoA + H+  (cytosol)
   Genes: glmU [WP_006382448_1]

87. UDP-N-acetylglucosamine diphosphorylase, EC 2.7.7.23
   N-Acetyl-D-glucosamine 1-phosphate + H+ + UTP => Diphosphate + UDP-N-acetyl-D-glucosamine  (cytosol)
   Genes: glmU [WP_006382448_1]

88. UDP-N-acetylglucosamine 1-carboxyvinyltransferase, EC 2.5.1.7
   Phosphoenolpyruvate + UDP-N-acetyl-D-glucosamine => Phosphate + UDP-N-acetyl-3-O-(1-carboxyvinyl)-D-glucosamine  (cytosol)
   Genes: PV735_RS21225 [WP_006383096_1] or murA [WP_044471673_1]

89. UDP-N-acetylenolpyruvoylglucosamine reductase, EC 1.3.1.98
   H+ + NADPH + UDP-N-acetyl-3-O-(1-carboxyvinyl)-D-glucosamine => NADP+ + UDP-N-acetylmuramate  (cytosol)
   Genes: PV735_RS24445 [WP_006381750_1]

90. UDP-N-acetylmuramoyl-L-alanine synthetase, EC 6.3.2.8
   L-Alanine + ATP + UDP-N-acetylmuramate => ADP + H+ + Phosphate + UDP-N-acetylmuramoyl-L-alanine  (cytosol)
   Genes: murC [WP_006377488_1]

91. UDP-N-acetylmuramoyl-L-alanyl-D-glutamate synthetase, EC 6.3.2.9
   ATP + D-Glutamate + UDP-N-acetylmuramoyl-L-alanine => ADP + H+ + Phosphate + UDP-N-acetylmuramoyl-L-alanyl-D-glutamate  (cytosol)
   Genes: WP_006374387.1

92. UDP-N-acetylmuramoyl-L-alanyl-D-glutamyl-meso-2,6-diaminopimelate synthetase, EC 6.3.2.13
   Meso-2,6-Diaminoheptanedioate + ATP + UDP-N-acetylmuramoyl-L-alanyl-D-glutamate => ADP + H+ + Phosphate + UDP-N-acetylmuramoyl-L-alanyl-D-gamma-glutamyl-meso-2,6-diaminopimelate  (cytosol)
   Genes: PV735_RS18840 [WP_006373927_1] or PV735_RS32995 [WP_044471651_1]

93. UTP-glucose-1-phosphate uridylyltransferase (irreversible), EC 2.7.7.9
   D-Glucose 1-phosphate + H+ + UTP => Diphosphate + UDPglucose  (cytosol)
   Genes: PV735_RS01290 [WP_006374094_1] or galU [WP_006380868_1] or PV735_RS03990 [WP_006380950_1]

94. UDPglucose 6-dehydrogenase, EC 1.1.1.22
   H2O + 2 NAD+ + UDPglucose => 3 H+ + 2 NADH + UDP-D-glucuronate  (cytosol)
   Genes: PV735_RS12590 [WP_006383764_1] or PV735_RS21095 [WP_078507122_1]

95. Glutamine-fructose-6-phosphate transaminase, EC 2.6.1.16
   D-Fructose 6-phosphate + L-Glutamine => D-Glucosamine 6-phosphate + L-Glutamate  (cytosol)
   Genes: glmS [WP_006376590_1] or glmS [WP_044472074_1]

96. Phosphoglucosamine mutase, EC 5.4.2.10
   D-Glucosamine 1-phosphate <=> D-Glucosamine 6-phosphate  (cytosol)
   Genes: pgm [WP_006377671_1]

97. Glutamate racemase, EC 5.1.1.3
   D-Glutamate <=> L-Glutamate  (cytosol)
   Genes: PV735_RS26515 [WP_006381440_1]

98. Mannose-1-phosphate guanylyltransferase (GDP), EC 2.7.7.22
   GDP + H+ + D-Mannose 1-phosphate => GDP-D-mannose + Phosphate  (cytosol)
   Genes: manB [WP_006379436_1] or PV735_RS18575 [WP_006380466_1]

99. GDP-mannose mannosyl hydrolase
   GDP-D-mannose + H2O => GDP + H+ + D-Mannose  (cytosol)

100. Murein D,D-carboxypeptidase (murein5p3p) (periplasm), EC 3.4.16.4
   H2O + Two linked disacharide pentapeptide and tripeptide murein units (uncrosslinked, middle of chain) => D-Alanine + Two linked disacharide tetrapeptide and tripeptide murein units (uncrosslinked, middle of chain)  (extracellular space)
   Genes: PV735_RS05840 [WP_044473089_1]

101. Myo-inositol 1-phosphatase, EC 3.1.3.25
   H2O + 1D-myo-Inositol 1-phosphate => Myo-Inositol + Phosphate  (cytosol)
   Genes: PV735_RS08305 [WP_006376572_1] or PV735_RS00480 [WP_006379658_1] or PV735_RS38390 [WP_006380514_1] or hisN [WP_006383422_1]

102. DTDP-4-dehydrorhamnose reductase, EC 1.1.1.133
   DTDP-4-dehydro-6-deoxy-L-mannose + H+ + NADPH => DTDP-L-rhamnose + NADP+  (cytosol)
   Genes: rfbD [WP_006380947_1] or PV735_RS37800 [WP_044472871_1]

103. Undecaprenyl-diphosphatase
   H2O + Undecaprenyl diphosphate => H+ + Phosphate + Undecaprenyl phosphate  (cytosol)
   Genes: PV735_RS17820 [WP_006378977_1] or PV735_RS09005 [WP_044471787_1]

Subsystem: Cell Envelope Biosynthesis